Cellular respiration > oxidative phosphorylation > cytochrome c reductase complex > peptidase component MPP heterodimer > subunit beta
Aegilops tauschii, MapMan bin assignment (PLAZA 5.0)

Identifier: 2.4.3.3.2
Parent bin: Cellular respiration > oxidative phosphorylation > cytochrome c reductase complex > peptidase component MPP heterodimer

Genes assigned to this bin (2):
- AET3Gv20611600
- AET4Gv20616500
